Phosphatidylethanolamine biosynthesis in Bythopirellula polymerisocia

Class: Phospholipid metabolism. Proteins placed by automatic annotation (unreviewed entries).

Sub-pathway: phosphatidylethanolamine from CDP-diacylglycerol
Step 2 of 2: phosphatidylserine decarboxylase (EC 4.1.1.65). Genes: psd (Pla144_37070, A0A5C6CH66)
  a 1,2-diacyl-sn-glycero-3-phospho-L-serine + H(+) = a 1,2-diacyl-sn-glycero-3-phosphoethanolamine + CO2 [RHEA:20828]
